Organism: Ferrimonas aestuarii. Proteins placed by automatic annotation (unreviewed entries).

Sub-pathway: 1,4-dihydroxy-2-naphthoate from chorismate
Step 1 of 7: isochorismate synthase (EC 5.4.4.2). Genes: menF (FCL42_17085, A0A4V5NVT4)
  chorismate = isochorismate [RHEA:18985]
Step 2 of 7: 2-succinyl-5-enolpyruvyl-6-hydroxy-3-cyclohexene-1-carboxylic-acid synthase (EC 2.2.1.9). Genes: menD (FCL42_17080, A0A4U1BJM0)
  isochorismate + 2-oxoglutarate + H(+) = 5-enolpyruvoyl-6-hydroxy-2-succinyl-cyclohex-3-ene-1-carboxylate + CO2 [RHEA:25593]
Step 3 of 7: 2-succinyl-6-hydroxy-2,4-cyclohexadiene-1-carboxylate synthase (EC 4.2.99.20). Genes: menH (FCL42_17075, A0A4U1BJU8)
  5-enolpyruvoyl-6-hydroxy-2-succinyl-cyclohex-3-ene-1-carboxylate = (1R,6R)-6-hydroxy-2-succinyl-cyclohexa-2,4-diene-1-carboxylate + pyruvate [RHEA:25597]
Step 4 of 7: o-succinylbenzoate synthase (EC 4.2.1.113). Genes: menC (FCL42_17070, A0A4U1BNR9)
  (1R,6R)-6-hydroxy-2-succinyl-cyclohexa-2,4-diene-1-carboxylate = 2-succinylbenzoate + H2O [RHEA:10196]
Step 6 of 7: 1,4-dihydroxy-2-naphthoyl-CoA synthase (EC 4.1.3.36). Genes: menB (FCL42_19075, A0A4U1BJM1)
  2-succinylbenzoyl-CoA + H(+) = 1,4-dihydroxy-2-naphthoyl-CoA + H2O [RHEA:26562]

Pathway: 1,4-dihydroxy-2-naphthoate biosynthesis (quinol/quinone metabolism) in Ferrimonas aestuarii.
